Organism: endosymbiont of unidentified scaly snail isolate Monju, genome GCF_000801295.1 (Gammaproteobacteria); 9 of 10 orthologous groups of one pathway present.

- PyrB, Asparta (COG0540; Hte carbamoyltransferase, catalytic subunit): EBS_RS09930 (WP_043108516.1, 328 aa)
- AllB, Dihydroorotase (COG0044; EC 3.5.2.3): EBS_RS09380 (WP_043108418.1, 445 aa), EBS_RS09935 (WP_043108517.1, 434 aa)
- PyrD, Dihydroorotate dehydrogenase (COG0167; EC 1.3.5.2): EBS_RS00155 (WP_043106750.1, 321 aa), EBS_RS09580 (WP_043108456.1, 336 aa)
- PyrE, Orotate phosphoribosyltransferase (COG0461; EC 2.4.2.10): EBS_RS01555 (WP_043106994.1, 212 aa)
- PyrF, Orotidine-5'-phosphate decarboxylase (COG0284; EC 4.1.1.23): EBS_RS05630 (WP_043107721.1, 236 aa)
- Adk, Adenylate kinase (COG0563; EC 2.7.4.3): EBS_RS07320 (WP_043108022.1, 215 aa), EBS_RS07325 (WP_043108025.1, 213 aa), EBS_RS12605 (WP_081999745.1, 333 aa)
- PyrH, Uridylate kinase (COG0528; EC 2.7.4.22): EBS_RS03735 (WP_043107400.1, 242 aa)
- Ndk, Nucleoside diphosphate kinase (COG0105; EC 2.7.4.6): EBS_RS05040 (WP_043107636.1, 142 aa)
- PyrG, CTP synthase (UTP-ammonia lyase) (COG0504; EC 6.3.4.2): EBS_RS06960 (WP_171816208.1, 553 aa)
Not found in this genome: PyrC (COG0418)

Pathway or system: Pyrimidine biosynthesis.
